One subsystem of KBase model GCF_000585495.1, a genome-scale metabolic model of Thermococcus nautili: 28 reactions and 23 genes.
The model file names no subsystems; reactions are grouped by the subsystem or pathway that their identifiers have in BiGG, VMH, KEGG or MetaCyc, so a group may be only a fragment of its pathway.

1. ATP:AMP phosphotransferase, EC 2.7.4.3
   ATP + AMP + H+ ⇌ 2 ADP  (cytosol)
   Genes: BD01_RS04615

2. 1-(5-Phospho-D-ribosyl)-5-amino-4-imidazolecarboxylate carboxy-lyase, EC 4.1.1.21
   H+ + 5'-Phosphoribosyl-4-carboxy-5-aminoimidazole → CO2 + AIR  (cytosol)
   Genes: purE or purE

3. 2-(Formamido)-N1-(5-phosphoribosyl)acetamidine cyclo-ligase (ADP-forming), EC 6.3.3.1
   ATP + 5'-Phosphoribosylformylglycinamidine ⇌ ADP + Phosphate + H+ + AIR  (cytosol)
   Genes: purM

4. 2'-Deoxyguanosine 5'-triphosphate:oxydized-thioredoxin 2'-oxidoreductase, EC 1.17.4.2
   GTP + trdrd → H2O + dGTP + trdox  (cytosol)
   Genes: BD01_RS06200

5. ATP:dGDP phosphotransferase, EC 2.7.4.6
   ATP + dGDP ⇌ ADP + dGTP  (cytosol)
   Genes: ndk

6. rxn04457
   5-Hydroxy-2-oxo-4-ureido-2,5-dihydro-1H-imidazole-5-carboxylate → CO2 + (R)-Allantoin  (cytosol)

7. 5-phosphoribosylamine:diphosphate phospho-alpha-D-ribosyltransferase (glutamate-amidating), EC 2.4.2.14
   H2O + L-Glutamine + PRPP → PPi + L-Glutamate + H+ + 5-Phosphoribosylamine  (cytosol)
   Genes: purF

8. 5-Phospho-D-ribosylamine:glycine ligase (ADP-forming), EC 6.3.4.13
   ATP + Glycine + 5-Phosphoribosylamine → ADP + Phosphate + H+ + GAR  (cytosol)
   Genes: purD

9. ATP:GDP phosphotransferase, EC 2.7.4.6
   ATP + GDP ⇌ ADP + GTP  (cytosol)
   Genes: ndk

10. IMP:L-aspartate ligase (GDP-forming), EC 6.3.4.4
   GTP + L-Aspartate + IMP → Phosphate + GDP + 2 H+ + Adenylosuccinate  (cytosol)
   Genes: BD01_RS03970

11. N6-(1,2-dicarboxyethyl)AMP AMP-lyase (fumarate-forming), EC 4.3.2.2
   Adenylosuccinate ⇌ AMP + Fumarate  (cytosol)
   Genes: purB

12. 1-(5'-Phosphoribosyl)-5-amino-4-(N-succinocarboxamide)-imidazole AMP-lyase, EC 4.3.2.2
   SAICAR ⇌ H+ + Fumarate + AICAR  (cytosol)
   Genes: purB

13. 5-formaminoimidazole-4-carboxamide-1-beta-D-ribofuranosyl 5'-monophosphate synthetase, EC 6.3.4.-, 6.3.4.23
   ATP + Formate + AICAR → ADP + Phosphate + FAICAR  (cytosol)

14. IMP 1,2-hydrolase (decyclizing), EC 2.1.2.3, 3.5.4.10
   H2O + IMP ⇌ FAICAR  (cytosol)
   Genes: (BD01_RS02480 and BD01_RS08380) or BD01_RS02475

15. GMP:diphosphate 5-phospho-alpha-D-ribosyltransferase, EC 2.4.2.22, 2.4.2.7, 2.4.2.8
   PRPP + Guanine → PPi + H+ + GMP  (cytosol)
   Genes: BD01_RS07050 and BD01_RS03700

16. ATP:GMP phosphotransferase, EC 2.7.4.8
   ATP + H+ + GMP → ADP + GDP  (cytosol)

17. 1-(5-Phosphoribosyl)-5-amino-4-carboxyimidazole:L-aspartate ligase (ADP-forming), EC 6.3.2.6
   ATP + L-Aspartate + 5'-Phosphoribosyl-4-carboxy-5-aminoimidazole → ADP + Phosphate + H+ + SAICAR  (cytosol)
   Genes: purC and BD01_RS02485

18. XMP:pyrophosphate phosphoribosyltransferase, EC 2.4.2.22, 2.4.2.8
   PRPP + XAN → PPi + H+ + XMP  (cytosol)
   Genes: BD01_RS07050 and BD01_RS03700

19. IMP:NAD+ oxidoreductase, EC 1.1.1.205
   H2O + NAD + IMP ⇌ NADH + H+ + XMP  (cytosol)
   Genes: guaB

20. Xanthosine-5'-phosphate:ammonia ligase (AMP-forming), EC 6.3.4.1, 6.3.5.2
   ATP + NH3 + XMP → PPi + AMP + 3 H+ + GMP  (cytosol)

21. ATP:IDP phosphotransferase, EC 2.7.4.6
   ATP + IDP ⇌ ADP + ITP  (cytosol)
   Genes: ndk

22. ADPribose ribophosphohydrolase, EC 3.6.1.-, 3.6.1.13, 3.6.1.21
   H2O + ADPribose → AMP + 2 H+ + ribose-5-phosphate  (cytosol)
   Genes: BD01_RS07875

23. ATP diphosphate-lyase (cyclizing; 3',5'-cyclic-AMP-forming), EC 4.6.1.1
   ATP → PPi + H+ + cAMP  (cytosol)
   Genes: (cyaB and cyaB) or (cyaB and cyaB)

24. ATP:dAMP phosphotransferase, EC 2.7.4.11, 2.7.4.3
   ATP + H+ + dAMP ⇌ ADP + dADP  (cytosol)
   Genes: BD01_RS04615

25. ATP:dADP phosphotransferase, EC 2.7.4.6
   ATP + dADP ⇌ ADP + dATP  (cytosol)
   Genes: ndk

26. 5'-Phosphoribosylformylglycinamide:L-glutamine amido-ligase (ADP-forming), EC 6.3.5.3
   H2O + ATP + L-Glutamine + N-Formyl-GAR → ADP + Phosphate + L-Glutamate + H+ + 5'-Phosphoribosylformylglycinamidine  (cytosol)
   Genes: purS and purQ and purL

27. ATP:carbamate phosphotransferase, EC 2.7.2.2
   ATP + CO2 + NH3 ⇌ ADP + 2 H+ + Carbamoylphosphate  (cytosol)
   Genes: arcC

28. 2'-Deoxyadenosine 5'-triphosphate:oxydized-thioredoxin 2'-oxidoreductase, EC 1.17.4.2
   ATP + trdrd → H2O + dATP + trdox  (cytosol)
   Genes: BD01_RS06200

Genes: purB, BD01_RS04615, purE, BD01_RS06200, purF, ndk, BD01_RS03970, BD01_RS07050, BD01_RS03700, purC, BD01_RS02485, BD01_RS02480, BD01_RS08380, BD01_RS02475, BD01_RS07875, purD, cyaB, purM, guaB, purS, purQ, purL, arcC

Subsystem: Purine metabolism